Organism: Enterococcus gallinarum. Proteins placed by automatic annotation (unreviewed entries).

Sub-pathway: glycine from L-serine
Step 1 of 1: glycine hydroxymethyltransferase (EC 2.1.2.1). Genes: glyA (NCTC12360_02570, A0A376H7B3)
  (6R)-5,10-methylene-5,6,7,8-tetrahydrofolate + glycine + H2O = (6S)-5,6,7,8-tetrahydrofolate + L-serine [RHEA:15481]

Pathway: glycine biosynthesis (amino-acid biosynthesis) in Enterococcus gallinarum.
